Organism: Zea mays CML69
Source: MaizeGDB_E2P2_CML69 E2P2 pathway table (computationally predicted pathway/genome database)

Reactions in order:
1. a 5,10-methylenetetrahydrofolate + 3-methyl-2-oxobutanoate + H2O => 2-dehydropantoate + a tetrahydrofolate (EC 2.1.2.11)
   enzyme: 3-methyl-2-oxobutanoate hydroxymethyltransferase, encoded by Zm00020ab343760
2. 2-dehydropantoate + NADPH + H+ => (R)-pantoate + NADP+ (EC 1.1.1.169)
   no enzyme is linked to this step in the database
3. β-alanine + (R)-pantoate + ATP => H+ + (R)-pantothenate + diphosphate + AMP (EC 6.3.2.1)
   enzyme: pantoate--beta-alanine ligase (AMP-forming), encoded by Zm00020ab065430
4. (R)-pantothenate + ATP => H+ + (R)-4'-phosphopantothenate + ADP (EC 2.7.1.33)
   enzyme: pantothenate kinase, encoded by Zm00020ab324210, Zm00020ab378910

Genes (4): Zm00020ab343760, Zm00020ab065430, Zm00020ab324210, Zm00020ab378910

The pathway described above is: phosphopantothenate biosynthesis I

Identifier: PANTO-PWY
Synonyms: vitamin B5 biosynthesis
Pathway class: Phosphopantothenate Biosynthesis
Linked pathways: β-alanine -> β Alanine Biosynthesis; (R)-4'-phosphopantothenate -> coenzyme A biosynthesis I (prokaryotic); L-valine -> L-valine biosynthesis; (R)-4'-phosphopantothenate -> coenzyme A biosynthesis I (prokaryotic); 3-methyl-2-oxobutanoate -> L-valine biosynthesis
Evidence in the reference record: experimental

Summary (from the reference record of this pathway):
Pantothenate (vitamin B5) is the universal precursor for the synthesis of the 4'-phosphopantetheine moiety of coenzyme A and acyl carrier protein. Only plants and microorganisms can synthesize pantothenate de novo. In contrast to the bacterial biosynthesis of pantothenate (phosphopantothenate biosynthesis I), plant pathways for pantothenate formation are incomplete. Feeding studies in Pisum sativum leaf discs support the existence of a similar biosynthesis pathway of pantothenate via pantoate: when fed with [14C]valine, the radiolabel was incorporated into α-oxoisovalerate, oxopantoate and pantoate. A number of enzymes involved in pantothenate biosynthesis have recently been studied in Arabidopsis through complementation experiments using E.coli pantothenate biosynthetic mutants [PMID 14675432]. The origin of plant β-alanine is uncertain but appears to be different from that of bacteria which synthesize it from L-aspartate. Instead plants seem to produce β-alanine from a variety of other sources, like polyamines, uracil and propionate (see β-alanine biosynthesis II).
